# Secondary bile acid biosynthesis - Kaistella flava (ex Peng et al. 2021)
KEGG pathway kfa00121
Organism: Kaistella flava (ex Peng et al. 2021) (Prokaryotes > Bacteria > Bacteroidota > Kaistella)
Projected from a reference pathway through KEGG orthologs, so not all of it need apply to this organism.
Only part of this genome's gene assignments is listed here.
Class: Metabolism > Lipid metabolism

The secondary bile acids are derived from the primary bile acids by the enzymatic action of intestinal bacteria through the process of deconjugation and dehydroxylation. The secondary bile acids in humans include deoxycholic acid and lithocholic acid, formed from the 7alpha-dehydroxylation of cholic acid and chenodeoxycholic acid, respectively.

Genes
* Q73A0000_08775: glucose 1-dehydrogenase [K00076; EC 1.1.1.159]
